Pathway: Lysine degradation - Christiangramia fulva
KEGG pathway grs00310
Organism: Christiangramia fulva (Prokaryotes > Bacteria > Bacteroidota > Christiangramia)
Genes are placed on KEGG's reference pathway by orthology. The organism may not use every step.
Class: Metabolism > Amino acid metabolism

Reactions
* 5-Aminopentanoate <=> 5-Oxopentanoate. 5-Aminopentanoate + 2-Oxoglutarate <=> 5-Oxopentanoate + L-Glutamate (R02274, EC 2.6.1.48). Catalysed by 4-aminobutyrate aminotransferase / (S)-3-amino-2-methylpropionate transaminase / 5-aminovalerate transaminase: gabT (C7S20_16885).
* 5-Oxopentanoate <=> Glutarate. 5-Oxopentanoate + NAD+ + H2O <=> Glutarate + NADH + H+ (R02401, EC 1.2.1.20). Catalysed by succinate-semialdehyde dehydrogenase / glutarate-semialdehyde dehydrogenase: C7S20_14055, C7S20_16915.
* Glutaryl-CoA => Crotonoyl-CoA. Glutaryl-CoA + Electron-transferring flavoprotein <=> Crotonoyl-CoA + Reduced electron-transferring flavoprotein + CO2 (R02488, EC 1.3.8.6). Catalysed by glutaryl-CoA dehydrogenase: C7S20_09480, C7S20_08190.
* Acetoacetyl-CoA => Acetyl-CoA. 2 Acetyl-CoA <=> CoA + Acetoacetyl-CoA (R00238, EC 2.3.1.9). Catalysed by acetyl-CoA C-acetyltransferase: C7S20_14025.
* L-2-Aminoadipate 6-semialdehyde <=> L-2-Aminoadipate (R13037). Catalysed by L-aminoadipate-semialdehyde dehydrogenase: C7S20_05095.
* [Dihydrolipoyllysine-residue succinyltransferase] S-glutaryldihydrolipoyllysine => Glutaryl-CoA. Glutaryl-CoA + Enzyme N6-(dihydrolipoyl)lysine <=> CoA + [Dihydrolipoyllysine-residue succinyltransferase] S-glutaryldihydrolipoyllysine (R02571, EC 2.3.1.61). Catalysed by 2-oxoglutarate dehydrogenase E2 component (dihydrolipoamide succinyltransferase): C7S20_06950, C7S20_11635.
* Enzyme N6-(dihydrolipoyl)lysine => Enzyme N6-(lipoyl)lysine. Enzyme N6-(dihydrolipoyl)lysine + NAD+ <=> Enzyme N6-(lipoyl)lysine + NADH + H+ (R07618, EC 1.8.1.4). Catalysed by dihydrolipoyl dehydrogenase: lpdA (C7S20_03395), lpdA (C7S20_18100), lpdA (C7S20_16430).
* D-Lysine <=> 6-Amino-2-oxohexanoate. D-Lysine + 2-Oxo acid <=> 6-Amino-2-oxohexanoate + D-Amino acid (R02851, EC 2.6.1.21). Catalysed by D-alanine transaminase: C7S20_11700.
